MapMan bin: Cell wall organisation > Casparian strip formation > lignin polymerization scaffold protein (CASP)
Species: Triticum turgidum
Database: MapMan bin assignment (PLAZA 5.0)
Identifier: 21.10.3
Parent bin: Cell wall organisation > Casparian strip formation

Genes assigned to this bin (4):
TRITD2Av1G226550, TRITD2Bv1G188660, TRITD7Av1G174230, TRITD7Bv1G131120
